Organism: Homo sapiens
Evidence: text mining, prediction, high-throughput screens or automatic expansion of pathway diagrams; not curated as such by hand

Text-mined or predicted regulation:
- NACC1 (Nucleus accumbens-associated protein 1) induces transcription of [this gene product] [ExTRI; PMID 14521994]
- SPI1 (Transcription factor PU.1) induces transcription of [this gene product] [ExTRI; PMID 17361224]
- TP53 (Cellular tumor antigen p53) induces transcription of [this gene product] [ExTRI; PMID 21159655]
- Transcription factors without a cited paper, each regulates transcription of [this gene product]: CEBPA, CTCF, E2F1, EGR1, ETS1, FOXA1, HNF4A, MITF, STAT1, TFAP2C [PAZAR, DoRothEA confidence D]; GABPA [ENCODE-proximal]

Target: AAR2
Identifier: Q9Y312
Protein name: Protein AAR2 homolog